Organism: Brachypodium distachyon
Source: MapMan bin assignment (PLAZA 5.0)

Genes assigned to this bin (1):
- LOC100833129 (probable LRR receptor-like serine/threonine-protein kinase At1g74360)

MapMan bin: External stimuli response > pathogen > pattern-triggered immunity (PTI) network > nematode elicitor response > receptor protein kinase (NILR)
Identifier: 26.9.1.3.1
Parent bin: External stimuli response > pathogen > pattern-triggered immunity (PTI) network > nematode elicitor response
